Organism: Oryza sativa ssp. indica
Source: MapMan bin assignment (PLAZA 5.0)

Genes assigned to this bin (1):
- OsR498G0101914500.01

MapMan bin: Lipid metabolism > lipid A biosynthesis > UDP-N-acetylglucosamine O-acyltransferase (LpxA)
Identifier: 5.6.1
Parent bin: Lipid metabolism > lipid A biosynthesis
